MapMan bin: Protein biosynthesis > ribosome biogenesis > large ribosomal subunit (LSU) > LSU processome > 60S ribosomal subunit cytoplasmic maturation > maturation factor (REIL)
Species: Chlamydomonas reinhardtii
Database: MapMan bin assignment (PLAZA 5.0)
Identifier: 17.1.2.2.3.2
Parent bin: Protein biosynthesis > ribosome biogenesis > large ribosomal subunit (LSU) > LSU processome > 60S ribosomal subunit cytoplasmic maturation

Genes assigned to this bin (1):
- CHLRE_17g716400v5 (uncharacterized protein)
